(R)-pantothenate biosynthesis in Desulfacinum hydrothermale DSM 13146

Class: Cofactor biosynthesis. Proteins placed by automatic annotation (unreviewed entries).

Sub-pathway: (R)-pantoate from 3-methyl-2-oxobutanoate
Step 1 of 2: 3-methyl-2-oxobutanoate hydroxymethyltransferase (EC 2.1.2.11). Genes: panB (SAMN02746041_01190, A0A1W1XC86)
  (6R)-5,10-methylene-5,6,7,8-tetrahydrofolate + 3-methyl-2-oxobutanoate + H2O = 2-dehydropantoate + (6S)-5,6,7,8-tetrahydrofolate [RHEA:11824]
Step 2 of 2: 2-dehydropantoate 2-reductase (EC 1.1.1.169). Genes: SAMN02746041_00320 (A0A1W1X0B5), SAMN02746041_01191 (A0A1W1XCA6)
  (R)-pantoate + NADP(+) = 2-dehydropantoate + NADPH + H(+) [RHEA:16233]

Sub-pathway: beta-alanine from L-aspartate
Step 1 of 1: aspartate 1-decarboxylase (EC 4.1.1.11). Genes: panD (SAMN02746041_01972, A0A1W1XJU5)
  L-aspartate + H(+) = beta-alanine + CO2 [RHEA:19497]

Sub-pathway: (R)-pantothenate from (R)-pantoate and beta-alanine
Step 1 of 1: pantoate--beta-alanine ligase (AMP-forming) (EC 6.3.2.1). Genes: panC (SAMN02746041_01971, A0A1W1XL44)
  (R)-pantoate + beta-alanine + ATP = (R)-pantothenate + AMP + diphosphate + H(+) [RHEA:10912]
